Peroxisome - Alcaligenes aquatilis
KEGG pathway aaqu04146
Organism: Alcaligenes aquatilis (Prokaryotes > Bacteria > Betaproteobacteria > Alcaligenes)
Projected from a reference pathway through KEGG orthologs, so not all of it need apply to this organism.
Only part of this genome's gene assignments is listed here.
Class: Cellular Processes > Transport and catabolism

## Genes
* D3M96_14560: NADP-dependent isocitrate dehydrogenase [K00031; EC 1.1.1.42]
* D3M96_00995: hydroxymethylglutaryl-CoA lyase [K01640; EC 4.1.3.4]
* D3M96_00950: long-chain fatty acid--CoA ligase [K01897; EC 6.2.1.3]
* D3M96_04775: long-chain fatty acid--CoA ligase [K01897; EC 6.2.1.3]
* D3M96_19430: long-chain-fatty-acid--CoA ligase [K01897; EC 6.2.1.3]
* D3M96_10505: NAD(+) diphosphatase [K03426; EC 3.6.1.22]
* D3M96_12900: catalase [K03781; EC 1.11.1.6]
* D3M96_19795: catalase [K03781; EC 1.11.1.6]
* D3M96_08650: superoxide dismutase [Fe] [K04564; EC 1.15.1.1]
* D3M96_09520: superoxide dismutase [K04564; EC 1.15.1.1]
* D3M96_17950: superoxide dismutase [Cu-Zn] SodC2 [K04565; EC 1.15.1.1]
